Oxidative phosphorylation in Clavibacter zhangzhiyongii

Class: Energy metabolism. Proteins placed by automatic annotation (unreviewed entries).

Member: cytochrome-c oxidase (EC 7.1.1.9). Genes: ctaD (H9X71_09275, A0A7L7YZF7)
  4 Fe(II)-[cytochrome c] + O2 + 8 H(+)(in) = 4 Fe(III)-[cytochrome c] + 2 H2O + 4 H(+)(out) [RHEA:11436]
